Valine, leucine, and isoleucine metabolism in Thalassomonas actiniarum A5K 106
Subsystem of EMBL GEMs Thalassomonas actiniarum A5K 106, a genome-scale metabolic model of Thalassomonas actiniarum A5K 106. It holds 20 reactions and 19 genes.
The model file names no subsystems; reactions are grouped by the subsystem or pathway that their identifiers have in BiGG, VMH, KEGG or MetaCyc, so a group may be only a fragment of its pathway.

1. 3-hydroxyisobutyryl-CoA hydrolase, EC 3.1.2.4
   H2O + (S)-3-Hydroxyisobutyryl-CoA => CoA + H+ + 3-Hydroxy-2-methylpropanoate  (cytosol)

2. 3-hydroxyisobutyrate dehydrogenase, EC 1.1.1.35
   NAD+ + 3-Hydroxy-2-methylpropanoate => H+ + NADH + (S)-Methylmalonate semialdehyde  (cytosol)
   Genes: WP_044833883.1 or WP_044834868.1

3. Acetolactate synthase, EC 2.2.1.6
   H+ + 2 Pyruvate => (S)-2-Acetolactate + CO2  (cytosol)
   Genes: (WP_044831448.1 and WP_044831449.1) or (WP_044834353.1 and WP_044834482.1)

4. Ketol-acid reductoisomerase (2,3-dihydroxy-3-methylbutanoate), EC 1.1.1.86
   (R)-2,3-Dihydroxy-3-methylbutanoate + NADP+ <=> (S)-2-Acetolactate + H+ + NADPH  (cytosol)
   Genes: WP_044834356.1

5. Acyl CoA dehydrogenase  isobutyryl CoA, EC 1.3.99.2
   O2 + 2 Isobutyryl-CoA => 2 H2O + 2 2-Methylprop-2-enoyl-CoA  (cytosol)
   Genes: WP_044833886.1

6. Dihydroxy-acid dehydratase (2,3-dihydroxy-3-methylbutanoate), EC 4.2.1.9
   (R)-2,3-Dihydroxy-3-methylbutanoate => 3-Methyl-2-oxobutanoate + H2O  (cytosol)
   Genes: WP_044834351.1 or WP_044835072.1

7. 2-isopropylmalate synthase, EC 2.3.3.13
   3-Methyl-2-oxobutanoate + Acetyl-CoA + H2O => 3-Carboxy-3-hydroxy-4-methylpentanoate + CoA + H+  (cytosol)
   Genes: WP_044832274.1

8. 2-isopropylmalate hydratase, EC 4.2.1.33
   2-Isopropylmaleate + H2O <=> 3-Carboxy-3-hydroxy-4-methylpentanoate  (cytosol)
   Genes: WP_044832271.1 and WP_044832272.1

9. Valine dehydrogenase, EC 1.4.1.23, 1.4.1.9
   H2O + NAD+ + L-Valine <=> 3-Methyl-2-oxobutanoate + H+ + NADH + Ammonium  (cytosol)
   Genes: WP_044834615.1

10. Valine transaminase, EC 2.6.1.6
   2-Oxoglutarate + L-Valine <=> 3-Methyl-2-oxobutanoate + L-Glutamate  (cytosol)
   Genes: WP_044834352.1

11. Isoleucine transaminase, EC 2.6.1.42
   2-Oxoglutarate + L-Isoleucine <=> (S)-3-Methyl-2-oxopentanoate + L-Glutamate  (cytosol)
   Genes: WP_044834352.1

12. Leucine transaminase (irreversible), EC 2.6.1.67
   4-Methyl-2-oxopentanoate + L-Glutamate => 2-Oxoglutarate + L-Leucine  (cytosol)
   Genes: WP_044834352.1

13. L leucine dehydrogenase, EC 1.4.1.9
   H2O + L-Leucine + NAD+ <=> 4-Methyl-2-oxopentanoate + H+ + NADH + Ammonium  (cytosol)
   Genes: WP_044834615.1

14. 3-isopropylmalate dehydrogenase, EC 1.1.1.85
   3-Carboxy-2-hydroxy-4-methylpentanoate + NAD+ => 3-Carboxy-4-methyl-2-oxopentanoate + H+ + NADH  (cytosol)
   Genes: WP_044832273.1

15. 2-Oxo-4-methyl-3-carboxypentanoate decarboxylation, EC 1.1.1.85
   3-Carboxy-4-methyl-2-oxopentanoate + H+ => 4-Methyl-2-oxopentanoate + CO2  (cytosol)
   Genes: WP_044832273.1 (can also be spontaneous)

16. 3-isopropylmalate dehydratase, EC 4.2.1.33
   3-Carboxy-2-hydroxy-4-methylpentanoate <=> 2-Isopropylmaleate + H2O  (cytosol)
   Genes: WP_044832271.1 and WP_044832272.1

17. L-threonine deaminase, EC 4.3.1.19
   L-Threonine => 2-Oxobutanoate + Ammonium  (cytosol)
   Genes: WP_044833666.1 or WP_044833919.1 or WP_044834350.1

18. 2-aceto-2-hydroxybutanoate synthase, EC 2.2.1.6
   2-Oxobutanoate + H+ + Pyruvate => (S)-2-Aceto-2-hydroxybutanoate + CO2  (cytosol)
   Genes: (WP_044831448.1 and WP_044831449.1) or (WP_044834353.1 and WP_044834482.1)

19. Ketol-acid reductoisomerase (2-Acetolactate), EC 1.1.1.86
   (S)-2-Aceto-2-hydroxybutanoate + H+ + NADPH <=> (R)-2,3-Dihydroxy-3-methylpentanoate + NADP+  (cytosol)
   Genes: WP_044834356.1

20. Dihydroxy-acid dehydratase (2,3-dihydroxy-3-methylpentanoate), EC 4.2.1.9
   (R)-2,3-Dihydroxy-3-methylpentanoate => (S)-3-Methyl-2-oxopentanoate + H2O  (cytosol)
   Genes: WP_044834351.1 or WP_044835072.1